Regulon: HAT22 targets
Species: Arabidopsis thaliana
Database: PlantRegMap
Transcription factor gene: AT4G37790
Family: HD-ZIP
Product: Homeobox-leucine zipper protein family
Method: promoter motif matches that lie in conserved elements or pass the FunTFBS conservation filter

Targets with a functional binding site (FunTFBS) (8):
AT2G19410, AT3G57062, AT1G66480, AT1G32585, AT3G49000, AT3G08490, AT3G01190, AT3G57060

Targets with a motif in a conserved element (56):
AT1G63010, AT1G23530, AT1G72510, petA, RALFL15, SPT, AT2G19340, AT3G54530, PDLP4, AT2G07751, AT2G26490, AT1G35330, APTX, LFY, CKL6, AT2G34620, AT2G48030, AT1G70470, VIP2, MYB90, HXK1, UBP1A, AT1G67950, AT3G56370, AT4G00232,
AIF1, AT5G14090, ATMG01000, SWEET11, YUC7, GT2, PDLP6, IRX14-L, AT3G57540, AT3G06880, CAO, AT3G54800, TPS1, AT1G26218, AT3G28420, AT3G29010, AT1G77960, ATMG01010, AT5G67220, AT1G74730, ATCES1, TCP5, AT3G50640, WRKY65, AT3G28310,
AT5G43000, AT2G47540, AT4G19829, AT1G48280, AT4G39270, SEOa
